Steroid biosynthesis in Aspergillus fumigatus
Subsystem of Fumigatus_GEM (panAsp-GEM), a genome-scale metabolic model of Aspergillus fumigatus. It holds 15 reactions and 22 genes.
The model file names no subsystems; reactions are grouped by the subsystem or pathway that their identifiers have in BiGG, VMH, KEGG or MetaCyc, so a group may be only a fragment of its pathway.

- cholesterol [endoplasmic_reticulum] + acyl-CoA [endoplasmic_reticulum] ⇌ Cholesterol ester [endoplasmic_reticulum] + coenzyme A [endoplasmic_reticulum] in the endoplasmic_reticulum. Acyl-CoA:cholesterol O-acyltransferase (EC 2.3.1.26), encoded by AFUA_1G06040.
- 5alpha-cholest-7-en-3beta-ol [endoplasmic_reticulum] → 5alpha-Cholest-8-en-3beta-ol [endoplasmic_reticulum] in the endoplasmic_reticulum. 5alpha-Cholest-7-en-3beta-ol delta7-delta8-isomerase (EC 5.3.3.5), encoded by AFUA_3G00810 or AFUA_1G15100.
- 5alpha-cholesta-7,24-dien-3beta-ol [endoplasmic_reticulum] → zymosterol [endoplasmic_reticulum] in the endoplasmic_reticulum. delta8,24-Cholestadien-3beta-ol delta7-delta8-isomerase (EC 5.3.3.5), encoded by AFUA_3G00810 or AFUA_1G15100.
- squalene + H2O ⇌ Diplopterol in the cytoplasm. squalene mutase (cyclizing);///hopan-22-ol hydro-lyase (EC 4.2.1.129), encoded by AFUA_7G00260 or AFUA_5G00110 or AFUA_7G00300.
- 4alpha-methyl-5alpha-ergosta-8,24-dien-3beta-ol [endoplasmic_reticulum] → 24-methylenelophenol [endoplasmic_reticulum] in the endoplasmic_reticulum. cholestenol Delta-isomerase (EC 5.3.3.5), encoded by AFUA_3G00810 or AFUA_1G15100.
- 3 NADPH + 3 oxygen + lanosterol → 14-demethyllanosterol + 4 H2O + 3 NADP(+) + formate in the cytoplasm. lanosterol,[reduced NADPH---hemoprotein reductase]:oxygen oxidoreductase (14-methyl cleaving) (EC 1.14.14.154), encoded by (AFUA_4G06890 or AFUA_7G03740) and (AFUA_2G07940 or AFUA_6G10990).
- 5,7,24(28)-ergostatrienol + NADP(+) → ergosta-5,7,22,24(28)-tetraen-3beta-ol + NADPH in the cytoplasm. ergosta-5,7,24(28)-trien-3beta-ol,NADPH:oxygen oxidoreductase (22,23-dehydrogenating) (EC 1.14.19.41), no gene assigned.
- 4,4-dimethylcholesta-8,14,24-trienol[c] + NADP(+) → 14-demethyllanosterol + NADPH in the cytoplasm. 4,4-dimethyl-5a-cholesta-8,24-dien-3b-ol:NADP+ D14-oxidoreductase (EC 1.3.1.70), encoded by AFUA_1G03150 or AFUA_1G05720.
- 2 NADPH + 2 oxygen + 14-demethyllanosterol → 4alpha-Methylzymosterol-4-carboxylate + 2 H2O + 2 NADP(+) in the cytoplasm. 14-Demethyllanosterol,ferrocytochrome-b5:oxygen oxidoreductase (hydroxylating) (EC 1.14.18.9), encoded by AFUA_4G04820 or AFUA_8G02440.
- 4alpha-Methylzymosterol-4-carboxylate + NADP(+) → 3-Keto-4-methylzymosterol + NADPH + CO2 in the cytoplasm. 3beta-hydroxysteroid-4alpha-carboxylate 3-dehydrogenase (decarboxylating) (EC 1.1.1.170), encoded by AFUA_2G17400 or AFUA_2G15030.
- 3-Keto-4-methylzymosterol + NADPH → 4alpha-methylzymosterol + NADP(+) in the cytoplasm. 4alpha-methylzymosterol:NADP+ 3-oxidoreductase (EC 1.1.1.270), encoded by AFUA_4G11500.
- ATP + (R)-mevalonate → (R)-5-Phosphomevalonate + ADP in the cytoplasm. ATP:(R)-mevalonate 5-phosphotransferase (EC 2.7.1.36), encoded by AFUA_4G07780.
- 4alpha-Methylzymosterol-4-carboxylate + NADP(+) → 3-Keto-4-methylzymosterol + NADPH + CO2 in the nucleus. 3beta-hydroxysteroid-4alpha-carboxylate 3-dehydrogenase (decarboxylating) (EC 1.1.1.170), encoded by AFUA_2G17400 or AFUA_2G15030.
- episterol [endoplasmic_reticulum] + NADP(+) [endoplasmic_reticulum] → 5,7,24(28)-ergostatrienol [endoplasmic_reticulum] + NADPH [endoplasmic_reticulum] in the endoplasmic_reticulum. episterol,ferrocytochrome b5:oxygen oxidoreductase 5,6-dehydrogenating (EC 1.14.19.20), encoded by AFUA_6G05140 or AFUA_8G01070.
- ergosta-5,7,22,24(28)-tetraen-3beta-ol [endoplasmic_reticulum] + NADPH [endoplasmic_reticulum] → ergosterol [endoplasmic_reticulum] + NADP(+) [endoplasmic_reticulum] in the endoplasmic_reticulum. ergosterol:NADP+ Delta24(24(1))-oxidoreductase (EC 1.3.1.71), encoded by AFUA_1G07140 or AFUA_5G14350.